Glycolysis in Halococcoides cellulosivorans

Class: Carbohydrate degradation. Proteins placed by automatic annotation (unreviewed entries).

Sub-pathway: D-glyceraldehyde 3-phosphate and glycerone phosphate from D-glucose
Step 2 of 4: glucose-6-phosphate isomerase (EC 5.3.1.9). Genes: pgi (HARCEL1_09085, A0A2R4X242)
  alpha-D-glucose 6-phosphate = beta-D-fructose 6-phosphate [RHEA:11816]

Sub-pathway: D-glyceraldehyde 3-phosphate from glycerone phosphate
Step 1 of 1: triose-phosphate isomerase (EC 5.3.1.1). Genes: tpiA (HARCEL1_06165, A0A2R4X0M3)
  D-glyceraldehyde 3-phosphate = dihydroxyacetone phosphate [RHEA:18585]

Sub-pathway: pyruvate from D-glyceraldehyde 3-phosphate
Step 2 of 5: phosphoglycerate kinase (EC 2.7.2.3). Genes: pgk (HARCEL1_06430, A0A2R4X0U0)
  (2R)-3-phosphoglycerate + ATP = (2R)-3-phospho-glyceroyl phosphate + ADP [RHEA:14801]
Step 3 of 5: phosphoglycerate mutase (2,3-diphosphoglycerate-dependent) (EC 5.4.2.11); phosphoglycerate mutase (2,3-diphosphoglycerate-independent) (EC 5.4.2.12). Genes: gpmI (HARCEL1_06370, A0A2R4X0Q7)
  (2R)-2-phosphoglycerate = (2R)-3-phosphoglycerate [RHEA:15901]
Step 4 of 5: phosphopyruvate hydratase (EC 4.2.1.11). Genes: eno (HARCEL1_03390, A0A2R4WZ65)
  (2R)-2-phosphoglycerate = phosphoenolpyruvate + H2O [RHEA:10164]
Step 5 of 5: pyruvate kinase (EC 2.7.1.40). Genes: pyk (HARCEL1_07015, A0A2R4X159)
  pyruvate + ATP = phosphoenolpyruvate + ADP + H(+) [RHEA:18157]
